Vesicle trafficking > post-Golgi trafficking > clathrin coated vesicle (CCV) machinery > AP-4 vacuole cargo adaptor complex > small subunit sigma (AP4S)
Eucalyptus grandis, MapMan bin assignment (PLAZA 5.0)

Identifier: 22.3.1.5.4
Parent bin: Vesicle trafficking > post-Golgi trafficking > clathrin coated vesicle (CCV) machinery > AP-4 vacuole cargo adaptor complex

Genes assigned to this bin (1):
- LOC104436539 (AP-4 complex subunit sigma)
